A KEGG organism pathway
Organism: Companilactobacillus farciminis (Prokaryotes > Bacteria > Bacilli > Companilactobacillus)
Projected from a reference pathway through KEGG orthologs, so not all of it need apply to this organism.

[Genes]
LF20184_09075: exonuclease [K02342; EC 2.7.7.7]
LF20184_01430: DNA polymerase III subunit epsilon [K02342; EC 2.7.7.7]
dnaE (LF20184_07160): DNA polymerase III subunit alpha [K02337; EC 2.7.7.7]
polC (LF20184_05625): PolC-type DNA polymerase III [K03763; EC 2.7.7.7]
LF20184_09695: DNA polymerase III subunit gamma/tau [K02343; EC 2.7.7.7]
LF20184_09655: DNA polymerase III subunit delta' [K02341; EC 2.7.7.7]
LF20184_07685: DNA polymerase III subunit delta [K02340; EC 2.7.7.7]
LF20184_00305: DNA polymerase III subunit beta [K02338; EC 2.7.7.7]
LF20184_00365: replicative DNA helicase [K02314; EC 5.6.2.3]
LF20184_06510: DNA primase [K02316; EC 2.7.7.101]
LF20184_04180: single-stranded DNA-binding protein [K03111]
LF20184_00335: single-stranded DNA-binding protein [K03111]
LF20184_06665: ribonuclease H [K03469; EC 3.1.26.4]
LF20184_11310: RNase HI [K03469; EC 3.1.26.4]
LF20184_06950: ribonuclease HII [K03470; EC 3.1.26.4]
LF20184_05010: DNA polymerase I [K02335; EC 2.7.7.7]
ligA (LF20184_02910): DNA ligase (NAD(+)) LigA [K01972; EC 6.5.1.2]

This pathway is DNA replication - Companilactobacillus farciminis.
KEGG pathway lfm03030
Class: Genetic Information Processing > Replication and repair
